Organism: Aliivibrio fischeri ES114. Proteins placed by automatic annotation (unreviewed entries).

Member: cysteine desulfurase (EC 2.8.1.7). Genes: iscS (VF_0617, Q5E784)
  (sulfur carrier)-H + L-cysteine = (sulfur carrier)-SH + L-alanine [RHEA:43892]

Pathway: iron-sulfur cluster biosynthesis (cofactor biosynthesis) in Aliivibrio fischeri ES114.
